Protein glycosylation in Nothoprocta perdicaria

Class: Protein modification. Proteins placed by automatic annotation (unreviewed entries).

Member: alpha-1,6-mannosyl-glycoprotein 2-beta-N-acetylglucosaminyltransferase (EC 2.4.1.143). Genes: ENSNPEG00000015233.1 (A0A8C6ZX70)
  an N(4)-{beta-D-GlcNAc-(1->2)-alpha-D-Man-(1->3)-[alpha-D-Man-(1->6)]-beta-D-Man-(1->4)-beta-D-GlcNAc-(1->4)-beta-D-GlcNAc}-L-asparaginyl-[protein] + UDP-N-acetyl-alpha-D-glucosamine = N(4)-{beta-D-GlcNAc-(1->2)-alpha-D-Man-(1->3)-[beta-D-GlcNAc-(1->2)-alpha-D-Man-(1->6)]-beta-D-Man-(1->4)-beta-D-GlcNAc-(1->4)-beta-D-GlcNAc}-L-asparaginyl-[protein] + UDP + H(+) [RHEA:12941]
Member: glycoprotein 6-alpha-L-fucosyltransferase (EC 2.4.1.68). Genes: FUT8 (A0A8C7EDV2)
  N(4)-{beta-D-GlcNAc-(1->2)-alpha-D-Man-(1->3)-[beta-D-GlcNAc-(1->2)-alpha-D-Man-(1->6)]-beta-D-Man-(1->4)-beta-D-GlcNAc-(1->4)-beta-D-GlcNAc}-L-asparaginyl-[protein] + GDP-beta-L-fucose = an N(4)-{beta-D-GlcNAc-(1->2)-alpha-D-Man-(1->3)-[beta-D-GlcNAc-(1->2)-alpha-D-Man-(1->6)]-beta-D-Man-(1->4)-beta-D-GlcNAc-(1->4)-[alpha-L-Fuc-(1->6)]-beta-D-GlcNAc}-L-asparaginyl-[protein] + GDP + H(+) [RHEA:12985]
Member: UDP-N-acetylglucosamine--dolichyl-phosphate N-acetylglucosaminephosphotransferase (EC 2.7.8.15). Genes: DPAGT1 (A0A8C6YSV4)
  a di-trans,poly-cis-dolichyl phosphate + UDP-N-acetyl-alpha-D-glucosamine = an N-acetyl-alpha-D-glucosaminyl-diphospho-di-trans,poly-cis-dolichol + UMP [RHEA:13289]
Member: xylosylprotein 4-beta-galactosyltransferase (EC 2.4.1.133). Genes: B4GALT7 (A0A8C6YW64)
  3-O-(beta-D-xylosyl)-L-seryl-[protein] + UDP-alpha-D-galactose = 3-O-(beta-D-galactosyl-(1->4)-beta-D-xylosyl)-L-seryl-[protein] + UDP + H(+) [RHEA:15297]
Member: N-acetylgalactosaminide beta-1,3-galactosyltransferase (EC 2.4.1.122). Genes: C1GALT1 (A0A8C6ZUR8), LOC112959427 (A0A8C7ECG5)
  an N-acetyl-alpha-D-galactosaminyl derivative + UDP-alpha-D-galactose = a beta-D-galactosyl-(1->3)-N-acetyl-alpha-D-galactosaminyl derivative + UDP + H(+) [RHEA:15621]
Member: alpha-1,6-mannosyl-glycoprotein 6-beta-N-acetylglucosaminyltransferase (EC 2.4.1.155). Genes: MGAT5 (A0A8C6YJJ8), MGAT5B (A0A8C7EGS9)
  N(4)-{beta-D-GlcNAc-(1->2)-[beta-D-GlcNAc-(1->4)]-alpha-D-Man-(1->3)-[beta-D-GlcNAc-(1->2)-alpha-D-Man-(1->6)]-beta-D-Man-(1->4)-beta-D-GlcNAc-(1->4)-beta-D-GlcNAc}-L-asparaginyl-[protein] + UDP-N-acetyl-alpha-D-glucosamine = N(4)-{beta-D-GlcNAc-(1->2)-[beta-D-GlcNAc-(1->4)]-alpha-D-Man-(1->3)-[beta-D-GlcNAc-(1->2)-[beta-D-GlcNAc-(1->6)]-alpha-D-Man-(1->6)]-beta-D-Man-(1->4)-beta-D-GlcNAc-(1->4)-beta-D-GlcNAc}-L-asparaginyl-[protein] + UDP + H(+) [RHEA:16921]
Member: dolichyl-phosphate-mannose--protein mannosyltransferase (EC 2.4.1.109). Genes: POMT1 (A0A8C6YNX5), POMT2 (A0A8C7EF97)
  a di-trans,poly-cis-dolichyl beta-D-mannosyl phosphate + L-seryl-[protein] = 3-O-(alpha-D-mannosyl)-L-seryl-[protein] + a di-trans,poly-cis-dolichyl phosphate + H(+) [RHEA:17377]
  a di-trans,poly-cis-dolichyl beta-D-mannosyl phosphate + L-threonyl-[protein] = 3-O-(alpha-D-mannosyl)-L-threonyl-[protein] + a di-trans,poly-cis-dolichyl phosphate + H(+) [RHEA:53396]
Member: N-acetyllactosamine synthase (EC 2.4.1.90). Genes: B4GALT4 (A0A8C6YSK6), B4GALT1 (A0A8C6ZEQ7), B4GALT2 (A0A8C7A0A3)
  N-acetyl-D-glucosamine + UDP-alpha-D-galactose = beta-D-galactosyl-(1->4)-N-acetyl-D-glucosamine + UDP + H(+) [RHEA:17745]
Member: N-acetyllactosamine synthase (EC 2.4.1.90); neolactotriaosylceramide beta-1,4-galactosyltransferase (EC 2.4.1.275); beta-N-acetylglucosaminylglycopeptide beta-1,4-galactosyltransferase (EC 2.4.1.38). Genes: ENSNPEG00000004399.1 (A0A8C6YV57)
  N-acetyl-D-glucosamine + UDP-alpha-D-galactose = beta-D-galactosyl-(1->4)-N-acetyl-D-glucosamine + UDP + H(+) [RHEA:17745]
  a beta-D-GlcNAc-(1->3)-beta-D-Gal-(1->4)-beta-D-Glc-(1<->1)-Cer(d18:1(4E)) + UDP-alpha-D-galactose = a neolactoside nLc4Cer(d18:1(4E)) + UDP + H(+) [RHEA:31499]
  an N-acetyl-beta-D-glucosaminyl derivative + UDP-alpha-D-galactose = a beta-D-galactosyl-(1->4)-N-acetyl-beta-D-glucosaminyl derivative + UDP + H(+) [RHEA:22932]
  a neolactoside IV(3)-beta-GlcNAc-nLc4Cer + UDP-alpha-D-galactose = a neolactoside nLc6Cer + UDP + H(+) [RHEA:62548]
  a beta-D-glucosylceramide + UDP-alpha-D-galactose = a beta-D-galactosyl-(1->4)-beta-D-glucosyl-(1<->1)-ceramide + UDP + H(+) [RHEA:62552]
Member: dolichyl-diphosphooligosaccharide--protein glycotransferase (EC 2.4.99.18). Genes: STT3B (A0A8C6ZC98)
  a di-trans,poly-cis-dolichyl diphosphooligosaccharide + L-asparaginyl-[protein] = N(4)-(oligosaccharide-(1->4)-N-acetyl-beta-D-glucosaminyl-(1->4)-N-acetyl-beta-D-glucosaminyl)-L-asparaginyl-[protein] + a di-trans,poly-cis-dolichyl diphosphate + H(+) [RHEA:22980]
Member: galactosylgalactosylxylosylprotein 3-beta-glucuronosyltransferase (EC 2.4.1.135). Genes: ENSNPEG00000002322.1 (A0A8C6YQS6), ENSNPEG00000010080.1 (A0A8C6ZKA0), B3GAT1 (A0A8C6ZMB1)
  3-O-(beta-D-galactosyl-(1->3)-beta-D-galactosyl-(1->4)-beta-D-xylosyl)-L-seryl-[protein] + UDP-alpha-D-glucuronate = 3-O-(beta-D-GlcA-(1->3)-beta-D-Gal-(1->3)-beta-D-Gal-(1->4)-beta-D-Xyl)-L-seryl-[protein] + UDP + H(+) [RHEA:24168]
Member: GDP-Man:Man2GlcNAc2-PP-dolichol alpha-1,6-mannosyltransferase (EC 2.4.1.257); GDP-Man:Man1GlcNAc2-PP-dolichol alpha-1,3-mannosyltransferase (EC 2.4.1.132). Genes: ENSNPEG00000014524.1 (A0A8C7A307)
  an alpha-D-Man-(1->3)-beta-D-Man-(1->4)-beta-D-GlcNAc-(1->4)-alpha-D-GlcNAc-diphospho-di-trans,poly-cis-dolichol + GDP-alpha-D-mannose = an alpha-D-Man-(1->3)-[alpha-D-Man-(1->6)]-beta-D-Man-(1->4)-beta-D-GlcNAc-(1->4)-alpha-D-GlcNAc-diphospho-di-trans,poly-cis-dolichol + GDP + H(+) [RHEA:29519]
  a beta-D-Man-(1->4)-beta-D-GlcNAc-(1->4)-alpha-D-GlcNAc-diphospho-di-trans,poly-cis-dolichol + GDP-alpha-D-mannose = an alpha-D-Man-(1->3)-beta-D-Man-(1->4)-beta-D-GlcNAc-(1->4)-alpha-D-GlcNAc-diphospho-di-trans,poly-cis-dolichol + GDP + H(+) [RHEA:29515]
Member: GDP-Man:Man3GlcNAc2-PP-dolichol alpha-1,2-mannosyltransferase (EC 2.4.1.131). Genes: ALG11 (A0A8C6Z0K5)
  an alpha-D-Man-(1->3)-[alpha-D-Man-(1->6)]-beta-D-Man-(1->4)-beta-D-GlcNAc-(1->4)-alpha-D-GlcNAc-diphospho-di-trans,poly-cis-dolichol + 2 GDP-alpha-D-mannose = an alpha-D-Man-(1->2)-alpha-D-Man-(1->2)-alpha-D-Man-(1->3)-[alpha-D-Man-(1->6)]-beta-D-Man-(1->4)-beta-D-GlcNAc-(1->4)-alpha-D-GlcNAc-diphospho-di-trans,poly-cis-dolichol + 2 GDP + 2 H(+) [RHEA:29523]
Member: dolichyl-P-Man:Man5GlcNAc2-PP-dolichol alpha-1,3-mannosyltransferase (EC 2.4.1.258). Genes: ALG3 (A0A8C6YYG9)
  an alpha-D-Man-(1->2)-alpha-D-Man-(1->2)-alpha-D-Man-(1->3)-[alpha-D-Man-(1->6)]-beta-D-Man-(1->4)-beta-D-GlcNAc-(1->4)-alpha-D-GlcNAc-diphospho-di-trans,poly-cis-dolichol + a di-trans,poly-cis-dolichyl beta-D-mannosyl phosphate = an alpha-D-Man-(1->2)-alpha-D-Man-(1->2)-alpha-D-Man-(1->3)-[alpha-D-Man-(1->3)-alpha-D-Man-(1->6)]-beta-D-Man-(1->4)-beta-D-GlcNAc-(1->4)-alpha-D-GlcNAc-diphospho-di-trans,poly-cis-dolichol + a di-trans,poly-cis-dolichyl phosphate + H(+) [RHEA:29527]
Member: dolichyl-P-Man:Man7GlcNAc2-PP-dolichol alpha-1,6-mannosyltransferase (EC 2.4.1.260). Genes: ENSNPEG00000012752.1 (A0A8C6ZPH1)
  an alpha-D-Man-(1->2)-alpha-D-Man-(1->2)-alpha-D-Man-(1->3)-[alpha-D-Man-(1->2)-alpha-D-Man-(1->3)-alpha-D-Man-(1->6)]-beta-D-Man-(1->4)-beta-D-GlcNAc-(1->4)-alpha-D-GlcNAc-diphospho-di-trans,poly-cis-dolichol + a di-trans,poly-cis-dolichyl beta-D-mannosyl phosphate = an alpha-D-Man-(1->2)-alpha-D-Man-(1->2)-alpha-D-Man-(1->3)-[alpha-D-Man-(1->2)-alpha-D-Man-(1->3)-[alpha-D-Man-(1->6)]-alpha-D-Man-(1->6)]-beta-D-Man-(1->4)-beta-D-GlcNAc-(1->4)-alpha-D-GlcNAc-diphospho-di-trans,poly-cis-dolichol + a di-trans,poly-cis-dolichyl phosphate + H(+) [RHEA:29535]
Member: dolichyl-P-Glc:Man9GlcNAc2-PP-dolichol alpha-1,3-glucosyltransferase (EC 2.4.1.267). Genes: ALG6 (A0A8C6YLG9)
  an alpha-D-Man-(1->2)-alpha-D-Man-(1->2)-alpha-D-Man-(1->3)-[alpha-D-Man-(1->2)-alpha-D-Man-(1->3)-[alpha-D-Man-(1->2)-alpha-D-Man-(1->6)]-alpha-D-Man-(1->6)]-beta-D-Man-(1->4)-beta-D-GlcNAc-(1->4)-alpha-D-GlcNAc-diphospho-di-trans,poly-cis-dolichol + a di-trans,poly-cis-dolichyl beta-D-glucosyl phosphate = an alpha-D-Glc-(1->3)-alpha-D-Man-(1->2)-alpha-D-Man-(1->2)-alpha-D-Man-(1->3)-[alpha-D-Man-(1->2)-alpha-D-Man-(1->3)-[alpha-D-Man-(1->2)-alpha-D-Man-(1->6)]-alpha-D-Man-(1->6)]-beta-D-Man-(1->4)-beta-D-GlcNAc-(1->4)-alpha-D-GlcNAc-diphospho-di-trans,poly-cis-dolichol + a di-trans,poly-cis-dolichyl phosphate + H(+) [RHEA:30635]
Member: glucosylceramide beta-1,4-galactosyltransferase (EC 2.4.1.274). Genes: B4GALT6 (A0A8C6Z7K4), B4GALT5 (A0A8C6ZI77)
  a beta-D-glucosyl-(1<->1')-N-acylsphing-4-enine + UDP-alpha-D-galactose = a beta-D-Gal-(1->4)-beta-D-Glc-(1<->1)-Cer(d18:1(4E)) + UDP + H(+) [RHEA:31495]
Member: protein O-mannose beta-1,4-N-acetylglucosaminyltransferase (EC 2.4.1.312). Genes: POMGNT2 (A0A8C7EDN1)
  3-O-(alpha-D-mannosyl)-L-threonyl-[protein] + UDP-N-acetyl-alpha-D-glucosamine = 3-O-(N-acetyl-beta-D-glucosaminyl-(1->4)-alpha-D-mannosyl)-L-threonyl-[protein] + UDP + H(+) [RHEA:37663]
Member: polypeptide N-acetylgalactosaminyltransferase (EC 2.4.1.41). Genes: GALNT14 (A0A8C6YSZ8), GALNT7 (A0A8C6YT51), GALNT3 (A0A8C6YWJ4), GALNTL6 (A0A8C6YXG9), ENSNPEG00000005871.1 (A0A8C6Z4M0), GALNT16 (A0A8C6Z9F9), GALNT2 (A0A8C6ZHP2), GALNT6 (A0A8C7EEV1)
  L-threonyl-[protein] + UDP-N-acetyl-alpha-D-galactosamine = a 3-O-[N-acetyl-alpha-D-galactosaminyl]-L-threonyl-[protein] + UDP + H(+) [RHEA:52424]
  L-seryl-[protein] + UDP-N-acetyl-alpha-D-galactosamine = a 3-O-[N-acetyl-alpha-D-galactosaminyl]-L-seryl-[protein] + UDP + H(+) [RHEA:23956]
Member: ditrans,polycis-polyprenyl diphosphate synthase [(2E,6E)-farnesyl diphosphate specific] (EC 2.5.1.87). Genes: NUS1 (A0A8C6Z758)
  n isopentenyl diphosphate + (2E,6E)-farnesyl diphosphate = a di-trans,poly-cis-polyprenyl diphosphate + n diphosphate [RHEA:53008]
Member: D-ribitol-5-phosphate cytidylyltransferase (EC 2.7.7.40). Genes: ENSNPEG00000001557.1 (A0A8C6YND1)
  D-ribose 5-phosphate + CTP + H(+) = CDP-D-ribose + diphosphate [RHEA:53872]
  D-ribulose 5-phosphate + CTP + H(+) = CDP-D-ribulose + diphosphate [RHEA:53612]
  D-ribitol 5-phosphate + CTP + H(+) = CDP-L-ribitol + diphosphate [RHEA:12456]
Member. Genes: POMGNT1 (A0A8C7A0U8)
  3-O-(alpha-D-mannosyl)-L-threonyl-[protein] + UDP-N-acetyl-alpha-D-glucosamine = 3-O-(N-acetyl-beta-D-glucosaminyl-(1->2)-alpha-D-mannosyl)-L-threonyl-[protein] + UDP + H(+) [RHEA:54128]
Member. Genes: ENSNPEG00000004628.1 (A0A8C6Z0E7)
  an N-acetyl-alpha-neuraminyl-(2->3)-beta-D-galactosyl-(1->4)-N-acetyl-beta-D-glucosaminyl derivative + GDP-beta-L-fucose = an alpha-Neu5Ac-(2->3)-beta-D-Gal-(1->4)-[alpha-L-Fuc-(1->3)]-beta-D-GlcNAc derivative + GDP + H(+) [RHEA:56076]
Member: 4-galactosyl-N-acetylglucosaminide 3-alpha-L-fucosyltransferase (EC 2.4.1.152). Genes: FUT9 (A0A8C6Z9T6)
  an N-acetyl-alpha-neuraminyl-(2->3)-beta-D-galactosyl-(1->4)-N-acetyl-beta-D-glucosaminyl derivative + GDP-beta-L-fucose = an alpha-Neu5Ac-(2->3)-beta-D-Gal-(1->4)-[alpha-L-Fuc-(1->3)]-beta-D-GlcNAc derivative + GDP + H(+) [RHEA:56076]
  a beta-D-galactosyl-(1->4)-N-acetyl-beta-D-glucosaminyl derivative + GDP-beta-L-fucose = a beta-D-galactosyl-(1->4)-[alpha-L-fucosyl-(1->3)]-N-acetyl-beta-D-glucosaminyl derivative + GDP + H(+) [RHEA:14257]
  a neolactoside nLc4Cer + GDP-beta-L-fucose = a neolactoside III(3)-alpha-Fuc-nLc4Cer + GDP + H(+) [RHEA:48376]
  an alpha-Neu5Ac-(2->3)-beta-D-Gal-(1->4)-beta-D-GlcNAc-(1->3)-beta-D-Gal-(1->4)-beta-D-GlcNAc derivative + GDP-beta-L-fucose = an alpha-Neu5Ac-(2->3)-beta-D-Gal-(1->4)-beta-D-GlcNAc-(1->3)-beta-D-Gal-(1->4)-[alpha-L-Fuc-(1->3)]-beta-D-GlcNAc derivative + GDP + H(+) [RHEA:68044]
  alpha-N-glycoloylneuraminosyl-(2->3)-beta-D-galactosyl-(1->4)-N-acetyl-beta-D-glucosaminyl-(1->3)-beta-D-galactosyl-(1->4)-N-acetyl-beta-D-glucosaminyl-(1->3)-beta-D-galactosyl-(1->4)-beta-D-glucosyl-(1<->1')-ceramide + GDP-beta-L-fucose = alpha-N-glycoloylneuraminosyl-(2->3)-beta-D-galactosyl-(1->4)-N-acetyl-beta-D-glucosaminyl-(1->3)-beta-D-galactosyl-(1->4)-[alpha-L-fucosyl-(1->3)]-N-acetyl-beta-D-glucosaminyl-(1->3)-beta-D-galactosyl-(1->4)-beta-D-glucosyl-(1<->1')-ceramide + GDP + H(+) [RHEA:48388]
  an alpha-L-Fuc-(1->2)-beta-D-Gal-(1->4)-beta-D-GlcNAc derivative + GDP-beta-L-fucose = an alpha-L-Fuc-(1->2)-beta-D-Gal-(1->4)-[alpha-L-Fuc-(1->3)]-beta-D-GlcNAc derivative + GDP + H(+) [RHEA:77191]
  alpha-D-galactosyl-(1->3)-beta-D-galactosyl-(1->4)-N-acetyl-beta-D-glucosaminyl-(1->3)-beta-D-galactosyl-(1->4)-beta-D-glucosyl-(1<->1')-ceramide + GDP-beta-L-fucose = a neolactoside IV(3)-alpha-Gal,III(3)-alpha-Fuc-nLc4Cer + GDP + H(+) [RHEA:48380]
  beta-D-Gal-(1->4)-beta-D-GlcNAc-(1->3)-beta-D-Gal-(1->4)-D-Glc + GDP-beta-L-fucose = beta-D-Gal-(1->4)-[alpha-L-Fuc-(1->3)]-beta-D-GlcNAc-(1->3)-beta-D-Gal-(1->4)-D-Glc + GDP + H(+) [RHEA:77187]
Member: 4-galactosyl-N-acetylglucosaminide 3-alpha-L-fucosyltransferase (EC 2.4.1.152); 3-galactosyl-N-acetylglucosaminide 4-alpha-L-fucosyltransferase (EC 2.4.1.65). Genes: ENSNPEG00000012147.1 (A0A8C6ZIU8)
  an N-acetyl-alpha-neuraminyl-(2->3)-beta-D-galactosyl-(1->4)-N-acetyl-beta-D-glucosaminyl derivative + GDP-beta-L-fucose = an alpha-Neu5Ac-(2->3)-beta-D-Gal-(1->4)-[alpha-L-Fuc-(1->3)]-beta-D-GlcNAc derivative + GDP + H(+) [RHEA:56076]
  a beta-D-galactosyl-(1->4)-N-acetyl-beta-D-glucosaminyl derivative + GDP-beta-L-fucose = a beta-D-galactosyl-(1->4)-[alpha-L-fucosyl-(1->3)]-N-acetyl-beta-D-glucosaminyl derivative + GDP + H(+) [RHEA:14257]
  an alpha-Neu5Ac-(2->3)-beta-D-Gal-(1->4)-beta-D-GlcNAc-(1->3)-beta-D-Gal-(1->4)-[alpha-L-Fuc-(1->3)]-beta-D-GlcNAc derivative + GDP-beta-L-fucose = an alpha-Neu5Ac-(2->3)-beta-D-Gal-(1->4)-[alpha-L-Fuc-(1->3)]-beta-D-GlcNAc-(1->3)-beta-D-Gal-(1->4)-[alpha-L-Fuc-(1->3)]-beta-D-GlcNAc derivative + GDP + H(+) [RHEA:52864]
  beta-D-galactosyl-(1->4)-N-acetyl-D-glucosamine + GDP-beta-L-fucose = beta-D-galactosyl-(1->4)-[alpha-L-fucosyl-(1->3)]-N-acetyl-D-glucosamine + GDP + H(+) [RHEA:62824]
  a beta-D-galactosyl-(1->3)-N-acetyl-beta-D-glucosaminyl derivative + GDP-beta-L-fucose = a beta-D-galactosyl-(1->3)-[alpha-L-fucosyl-(1->4)]-N-acetyl-beta-D-glucosaminyl derivative + GDP + H(+) [RHEA:23628]
  an alpha-Neu5Ac-(2->3)-beta-D-Gal-(1->3)-D-GlcNAc derivative + GDP-beta-L-fucose = an alpha-Neu5Ac-(2->3)-beta-D-Gal-(1->3)-[alpha-L-Fuc-(1->4)]-beta-D-GlcNAc derivative + GDP + H(+) [RHEA:62904]
Member: 4-galactosyl-N-acetylglucosaminide 3-alpha-L-fucosyltransferase (EC 2.4.1.152). Genes: ENSNPEG00000012329.1 (A0A8C7EFJ5)
  an N-acetyl-alpha-neuraminyl-(2->3)-beta-D-galactosyl-(1->4)-N-acetyl-beta-D-glucosaminyl derivative + GDP-beta-L-fucose = an alpha-Neu5Ac-(2->3)-beta-D-Gal-(1->4)-[alpha-L-Fuc-(1->3)]-beta-D-GlcNAc derivative + GDP + H(+) [RHEA:56076]
  a beta-D-galactosyl-(1->4)-N-acetyl-beta-D-glucosaminyl derivative + GDP-beta-L-fucose = a beta-D-galactosyl-(1->4)-[alpha-L-fucosyl-(1->3)]-N-acetyl-beta-D-glucosaminyl derivative + GDP + H(+) [RHEA:14257]
  an alpha-Neu5Ac-(2->3)-beta-D-Gal-(1->4)-beta-D-GlcNAc-(1->3)-beta-D-Gal-(1->4)-beta-D-GlcNAc derivative + GDP-beta-L-fucose = an alpha-Neu5Ac-(2->3)-beta-D-Gal-(1->4)-beta-D-GlcNAc-(1->3)-beta-D-Gal-(1->4)-[alpha-L-Fuc-(1->3)]-beta-D-GlcNAc derivative + GDP + H(+) [RHEA:68044]
  an alpha-Neu5Ac-(2->3)-beta-D-Gal-(1->4)-beta-D-GlcNAc6S derivative + GDP-beta-L-fucose = an alpha-Neu5Ac-(2->3)-beta-D-Gal-(1->4)-[alpha-L-Fuc-(1->3)]-beta-D-GlcNAc6S derivative + GDP + H(+) [RHEA:62004]
Member. Genes: UGGT1 (A0A8C6ZQ10)
  N(4)-(alpha-D-Man-(1->2)-alpha-D-Man-(1->2)-alpha-D-Man-(1->3)-[alpha-D-Man-(1->2)-alpha-D-Man-(1->3)-[alpha-D-Man-(1->2)-alpha-D-Man-(1->6)]-alpha-D-Man-(1->6)]-beta-D-Man-(1->4)-beta-D-GlcNAc-(1->4)-beta-D-GlcNAc)-L-asparaginyl-[protein] (N-glucan mannose isomer 9A1,2,3B1,2,3) + UDP-alpha-D-glucose = N(4)-(alpha-D-Glc-(1->3)-alpha-D-Man-(1->2)-alpha-D-Man-(1->2)-alpha-D-Man-(1->3)-[alpha-D-Man-(1->2)-alpha-D-Man-(1->3)-[alpha-D-Man-(1->2)-alpha-D-Man-(1->6)]-alpha-D-Man-(1->6)]-beta-D-Man-(1->4)-beta-D-GlcNAc-(1->4)-beta-D-GlcNAc)-L-asparaginyl-[protein] + UDP + H(+) [RHEA:61304]
Member: peptide-O-fucosyltransferase (EC 2.4.1.221). Genes: FUT11 (A0A8C6YKZ4), FUT10 (A0A8C6ZG90), POFUT1 (A0A8C7ECN2)
  L-threonyl-[protein] + GDP-beta-L-fucose = 3-O-(alpha-L-fucosyl)-L-threonyl-[protein] + GDP + H(+) [RHEA:70491]
  L-seryl-[protein] + GDP-beta-L-fucose = 3-O-(alpha-L-fucosyl)-L-seryl-[protein] + GDP + H(+) [RHEA:63644]
Member: polyprenal reductase (EC 1.3.1.94); 3-oxo-5alpha-steroid 4-dehydrogenase (NADP(+)) (EC 1.3.1.22). Genes: SRD5A3 (A0A8C6YZX6)
  a di-trans,poly-cis-dolichal + NADP(+) = a di-trans,poly-cis-polyprenal + NADPH + H(+) [RHEA:80727]
  a 3-oxo-5alpha-steroid + NADP(+) = a 3-oxo-Delta(4)-steroid + NADPH + H(+) [RHEA:54384]
  17beta-hydroxy-5alpha-androstan-3-one + NADP(+) = testosterone + NADPH + H(+) [RHEA:50820]
  androst-4-ene-3,17-dione + NADPH + H(+) = 5alpha-androstan-3,17-dione + NADP(+) [RHEA:50816]
Other members. Genes: DAD1 (A0A8C6YJP6), ENSNPEG00000001333.1 (A0A8C6YLC6), OGT (A0A8C6YMA2), LOC112951789 (A0A8C6YPI4), GALNT15 (A0A8C6YQ08), ENSNPEG00000001326.1 (A0A8C6YSG7), ALG9 (A0A8C6YTB5), OSTC (A0A8C6YU36), DDOST (A0A8C6YW78), GALNT14 (A0A8C6YWE3), ENSNPEG00000003395.1 (A0A8C6YZ88), GALNT1 (A0A8C6Z143), RPN1 (A0A8C6Z448), GALNT8 (A0A8C6Z9H2), MAGT1 (A0A8C6ZAB5), TMTC2 (A0A8C6ZAJ2), GALNT13 (A0A8C6ZAT6), ALG8 (A0A8C6ZCC3), EXTL1 (A0A8C6ZI74), ENSNPEG00000009016.1 (A0A8C6ZIM5), TMTC4 (A0A8C6ZJ48), GALNT12 (A0A8C6ZJN5), EXT1 (A0A8C6ZME4), GALNT9 (A0A8C6ZNE9), RPN2 (A0A8C6ZP75), TUSC3 (A0A8C6ZQG2), GALNT18 (A0A8C6ZT96), ENSNPEG00000002512.1 (A0A8C7E994), GALNT17 (A0A8C7E9U2)
